Organism: Rattus norvegicus (translated from human by orthology)
Evidence: text mining, prediction, high-throughput screens or automatic expansion of pathway diagrams; not curated as such by hand

Text-mined or predicted regulation:
A0A0G2JSI8 regulates transcription of [this gene product] [HTRIdb, ReMap, DoRothEA confidence D; PMID 20610535]
Kat7 (Histone acetyltransferase KAT7) induces transcription of [this gene product] [ExTRI; PMID 22535956]
Transcription factors without a cited paper, each regulates transcription of [this gene product]: A0A0G2K7Q3, A0A8I5ZMT2, A0A8I6AE94, A0A8I6APA0, A6HIJ2, A6HJ62, A6IQQ6, A6IUK8, A6IXY6, A6JIQ4, A6JL60, A6JMJ5, A6JX14, A6JXS1, A6K2T4, A6KCI3, A6KIC0, Arid3a, Atf2, Cdx2, Cebpb, Creb1, Cux1, Etv6, Foxm1, Foxp1, Gtf2b, Hmbox1, Hnf1b, Hoxb7, Jun, Jund, Maf, Mafg, Mbd1, Mbd3, Mef2a, Mef2c, Meis2, Mnt, Ncoa2, Ncoa3, Nfe2, Nfe2l2, Nfic, Nfkb1, Nr1h2, Nr2c2, Nr2f2, Nr2f6, Nr3c1, Nr4a1, Otx2, Pax6, Pgr, Pknox1, Prox1, Rbpj, Rela, Smad3, Sox13, Sox9, Sp1, Sp4, Srebf1, Stat5b, Tbp, Tcf12, Tcf7, Tcf7l2, Tead2, Terf1, Terf2, Tgif2, Twist1, Yy1, Zc3h8, Zeb2, Zfp644, Zfp658 [ReMap, DoRothEA confidence D]; A0A8I5ZMQ8, Epas1, Gata2, Mitf, Tfap2c [PAZAR, DoRothEA confidence D]; A6HJD2, Myc [ENCODE-proximal]; A6IHU9, A6KC47, Esr1, Fos, Gata3, Hnf4a, Tp53 [PAZAR, ReMap, DoRothEA confidence B]; A6JL80, Atf3, Fosl1, Fosl2, Irf1, Klf6, Nfkb2, Rxra, Tead4 [ARACNe-GTEx, ReMap, DoRothEA confidence C]; E2f2 [RegNetwork, TRED, DoRothEA confidence D]; Elk1 [HOCOMOCO, JASPAR, ReMap, DoRothEA confidence C]; Fli1 [JASPAR, ReMap, DoRothEA confidence C]; Maff [ENCODE-proximal, ReMap, DoRothEA confidence D]

Target: Vmp1
Identifier: Q91ZQ0
Protein name: Vacuole membrane protein 1